Carbohydrate-active enzymes of one genome, by CAZy family (locus or protein name [GenBank protein]).
Glycoside Hydrolases (GH) in 35 proteins; GlycosylTransferases (GT) in 55 proteins; Polysaccharide Lyases (PL) in 1 proteins; Carbohydrate Esterases (CE) in 17 proteins; Auxiliary Activitys (AA) in 3 proteins; Carbohydrate-Binding Modules (CBM) in 20 proteins

GH1
  GE376_19380 [QFY01325.1]
GH4
  GE376_26730 (CelF) [QFY02695.1]
GH5
  GE376_18135 [QFY01086.1]
GH8
  GE376_13815 [QFY00293.1]
GH13
  GE376_05840 [QFY03007.1]
  GE376_20815 (MalL) [QFY01596.1]
  GE376_17820 (AmyS) [QFY01028.1]
  GE376_02170 [QFX98159.1]
  GE376_03265 (TreC) [QFX98353.1]
GH13+CBM41
  GE376_14110 (PulA) [QFY00342.1]
GH18
  GE376_19200 [QFY01290.1]
GH18+CBM2
  GE376_02245 [QFX98174.1]
GH18+CBM5
  GE376_31065 [QFY03607.1]
GH18+CE4+GT2
  GE376_17525 [QFY03072.1]
GH23
  GE376_31285 [QFY03645.1]
  GE376_30070 [QFY03415.1]
  GE376_29435 [QFY03314.1]
  GE376_08310 [QFX99285.1]
GH25
  GE376_17615 [QFY00988.1]
  GE376_19005 [QFY01254.1]
  GE376_11500 [QFX99879.1]
GH73
  GE376_30165 [QFY03431.1]
  GE376_04580 [QFX98583.1]
GH113
  GE376_16720 [QFY00822.1]
GH126
  GE376_26800 [QFY02709.1]
GH170
  GE376_04295 [QFX98529.1]
  GE376_04125 [QFX98495.1]
  GE376_04155 [QFX98501.1]
GH190
  GE376_28770 [QFY03209.1]
  GE376_28765 [QFY03208.1]
GHnc
  GE376_09595 [QFX99527.1]
GT1
  GE376_14435 [QFY00403.1]
  GE376_13590 [QFY00254.1]
  GE376_10115 [QFX99623.1]
GT2
  GE376_32125 (SunS) [QFY03786.1]
  GE376_17540 [QFY00975.1]
  GE376_27090 [QFY02765.1]
  GE376_27880 [QFY02918.1]
  GE376_27890 [QFY02920.1]
  GE376_28585 [QFY03176.1]
  GE376_26895 [QFY02726.1]
  GE376_28590 [QFY03177.1]
  GE376_06105 [QFX98863.1]
  GE376_06085 [QFX98859.1]
  GE376_11285 [QFX99838.1]
  GE376_07940 [QFX99214.1]
  GE376_08415 [QFX99305.1]
GT2+GT2
  GE376_30665 [QFY03507.1]
  GE376_02550 [QFX98233.1]
  GE376_09455 [QFX99501.1]
  GE376_02535 [QFX98230.1]
GT4
  GE376_27075 [QFY02762.1]
  GE376_27850 [QFY02913.1]
  GE376_27080 [QFY02763.1]
  GE376_24580 [QFY02310.1]
  GE376_07945 [QFX99215.1]
  GE376_07660 (BshA) [QFX99164.1]
GT4+GT2
  GE376_01635 [QFX98064.1]
GT5
  GE376_25120 (GlgA) [QFY03108.1]
GT26
  GE376_14825 [QFY00475.1]
  GE376_27845 [QFY02912.1]
GT28
  GE376_20280 (MurG) [QFY03085.1]
  GE376_19320 [QFY01314.1]
  GE376_02570 [QFX98236.1]
GT35
  GE376_25115 (GlgP) [QFY02415.1]
GT51
  GE376_31730 [QFY03714.1]
  GE376_27625 [QFY02868.1]
  GE376_07255 [QFX99087.1]
  GE376_02820 [QFX98267.1]
  GE376_11555 [QFX99889.1]
  GE376_05465 [QFX98743.1]
  GE376_07730 [QFX99178.1]
GT102
  GE376_11290 [QFX99839.1]
GT119
  GE376_20285 (SpovE) [QFY01494.1]
  GE376_20475 [QFY01530.1]
  GE376_28795 [QFY03213.1]
  GE376_31290 [QFY03646.1]
  GE376_21570 [QFY01737.1]
  GE376_06080 [QFX98858.1]
  GE376_05265 [QFX98706.1]
GT121
  GE376_27070 [QFY02761.1]
  GE376_07935 [QFX99213.1]
GTnc
  GE376_28620 (PseG) [QFY03183.1]
GTnc+GTnc
  GE376_18080 [QFY01077.1]
PL9
  GE376_30365 [QFY03559.1]
CE4
  GE376_31865 [QFY03735.1]
  GE376_16190 [QFY00733.1]
  GE376_31135 [QFY03620.1]
  GE376_18630 (PdaB) [QFY03076.1]
  GE376_19745 [QFY01390.1]
  GE376_15180 [QFY00542.1]
  GE376_30185 [QFY03435.1]
  GE376_31320 [QFY03649.1]
  GE376_26705 [QFY02690.1]
  GE376_00875 (PdaB) [QFX97957.1]
  GE376_08900 [QFX99396.1]
  GE376_09555 [QFX99520.1]
  GE376_02445 (PdaA) [QFX98213.1]
  GE376_09620 [QFX99532.1]
CE9
  GE376_21025 (NagA) [QFY03090.1]
CE14
  GE376_07655 (Bshb1) [QFX99163.1]
AA10
  GE376_14590 [QFY00430.1]
AA10+CBM5
  GE376_18040 [QFY01069.1]
  GE376_14430 [QFY00402.1]
CBM5
  GE376_31780 [QFY03722.1]
  GE376_18130 [QFY01085.1]
CBM13
  GE376_31350 [QFY03654.1]
CBM32
  GE376_09150 [QFX99444.1]
CBM34+GH13
  GE376_20810 [QFY01595.1]
CBM48+GH13
  GE376_25135 (GlgB) [QFY02418.1]
CBM50
  GE376_23090 (SpoviD) [QFY02028.1]
  GE376_22925 (ExsA) [QFY01996.1]
  GE376_07375 [QFX99110.1]
  GE376_07410 [QFX99116.1]
CBM50+CBM50
  GE376_19395 [QFY01328.1]
CBM50+CBM50+GH18
  GE376_18585 [QFY01175.1]
CBM68+CBM48+GH13
  GE376_24260 (PulA) [QFY02250.1]
CBM92
  GE376_18110 [QFY01082.1]

Together, these records describe Bacillus cereus SB1.